FMN biosynthesis in Rhizobium metallidurans

Class: Cofactor biosynthesis. Proteins placed by automatic annotation (unreviewed entries).

Sub-pathway: FMN from riboflavin (ATP route)
Step 1 of 1: riboflavin kinase (EC 2.7.1.26); FAD synthase (EC 2.7.7.2). Genes: GGQ67_004088 (A0A7W6GE74)
  riboflavin + ATP = FMN + ADP + H(+) [RHEA:14357]
  FMN + ATP + H(+) = FAD + diphosphate [RHEA:17237]
